RNA polymerase - Kocuria palustris
KEGG pathway kpl03020
Organism: Kocuria palustris (Prokaryotes > Bacteria > Actinomycetota > Kocuria)
Genes are placed on KEGG's reference pathway by orthology. The organism may not use every step.
Class: Genetic Information Processing > Transcription

Genes:
  KPaMU14_10005: DNA-directed RNA polymerase subunit beta [K03043; EC 2.7.7.6]
  KPaMU14_10000: DNA-directed RNA polymerase subunit beta' [K03046; EC 2.7.7.6]
  KPaMU14_09780: DNA-directed RNA polymerase subunit alpha [K03040; EC 2.7.7.6]
  KPaMU14_05730: DNA-directed RNA polymerase subunit omega [K03060; EC 2.7.7.6]
